Organism: Maribellus luteus. Proteins placed by automatic annotation (unreviewed entries).

Sub-pathway: GMP from XMP (L-Gln route)
Step 1 of 1: GMP synthase (glutamine-hydrolyzing) (EC 6.3.5.2). Genes: guaA (D1614_16385, A0A399SWE9)
  XMP + L-glutamine + ATP + H2O = GMP + L-glutamate + AMP + diphosphate + 2 H(+) [RHEA:11680]

Pathway: GMP biosynthesis (purine metabolism) in Maribellus luteus.
